# Photosynthesis > photophosphorylation > photosystem II > assembly > assembly factor (RBD1)

Organism: Secale cereale
Source: MapMan bin assignment (PLAZA 5.0)

Genes assigned to this bin (2):
- GWHGASIY024816
- GWHGASIY024270

Identifier: 1.1.1.3.15
Parent bin: Photosynthesis > photophosphorylation > photosystem II > assembly
